Nicotinate and nicotinamide metabolism - Cetorhinus maximus (basking shark)
KEGG pathway cmam00760
Organism: Cetorhinus maximus (basking shark)
The steps and any description are KEGG's general ones. This genome's genes are matched to them by orthology.
Only part of this genome's gene assignments is listed here.
Class: Metabolism > Metabolism of cofactors and vitamins

[Reactions]
  Nicotinate D-ribonucleotide <=> Deamino-NAD+. ATP + Nicotinate D-ribonucleotide <=> Diphosphate + Deamino-NAD+ (R03005, EC 2.7.7.1, 2.7.7.18). Catalysed by nicotinamide mononucleotide adenylyltransferase: nmnat2 (144692475).
  Deamino-NAD+ => NAD+. ATP + Deamino-NAD+ + L-Glutamine + H2O <=> AMP + Diphosphate + NAD+ + L-Glutamate (R00257, EC 6.3.5.1). Catalysed by NAD+ synthase (glutamine-hydrolysing): nadsyn1 (144684998).
  Nicotinate D-ribonucleotide => Nicotinate D-ribonucleoside. Nicotinate D-ribonucleotide + H2O <=> Nicotinate D-ribonucleoside + Orthophosphate (R03346, EC 3.1.3.5). Catalysed by 5'-nucleotidase: LOC144680490 (144680490), nt5m (144690966), nt5c2a (144694494), LOC144695175 (144695175).
  Nicotinamide D-ribonucleotide <=> NAD+. ATP + Nicotinamide D-ribonucleotide <=> Diphosphate + NAD+ (R00137, EC 2.7.7.1, 2.7.7.18). Catalysed by nicotinamide mononucleotide adenylyltransferase: nmnat2.
  NAD+ => Nicotinamide. NAD+ + Histone N6-acetyl-L-lysine + H2O <=> Nicotinamide + Histone-L-lysine + O-Acetyl-ADP-ribose + H+ (R10633, EC 2.3.1.286). Catalysed by NAD-dependent protein deacetylase sirtuin 5: LOC144678996 (144678996).
  NAD+ => Nicotinamide. NAD+ + Protein N6-acetyl-L-lysine + H2O <=> Nicotinamide + Protein lysine + O-Acetyl-ADP-ribose + H+ (R10634, EC 2.3.1.286). Catalysed by NAD-dependent protein deacetylase sirtuin 5: LOC144678996.
  NAD+ <=> NADP+. NADPH + NAD+ + H+ <=> NADP+ + NADH + H+ (R13176, EC 7.1.1.1). Catalysed by proton-translocating NAD(P)+ transhydrogenase: nnt2 (144668340), LOC144685528 (144685528).
  Nicotinamide D-ribonucleotide => Nicotinamide-beta-riboside. Nicotinamide D-ribonucleotide + H2O <=> Nicotinamide-beta-riboside + Orthophosphate (R02323, EC 3.1.3.5). Catalysed by 5'-nucleotidase: LOC144680490, nt5m, nt5c2a, LOC144695175.
